Organism: Lotus japonicus
Source: MapMan bin assignment (PLAZA 5.0)

Genes assigned to this bin (4):
Lj3g0005693, Lj6g0010074, Lj5g0021090, Lj1g0024577

MapMan bin: Protein biosynthesis > translation initiation > Pre-Initiation Complex (PIC) module > eIF2 Met-tRNA binding factor activity > eIF2 Met-tRNA binding factor complex > component eIF2-gamma
Identifier: 17.4.1.2.1.3
Parent bin: Protein biosynthesis > translation initiation > Pre-Initiation Complex (PIC) module > eIF2 Met-tRNA binding factor activity > eIF2 Met-tRNA binding factor complex
